Glycogen biosynthesis in Catharus ustulatus

Class: Glycan biosynthesis. Proteins placed by automatic annotation (unreviewed entries).

Member: glycogen(starch) synthase (EC 2.4.1.11). Genes: GYS2 (A0A8C3TPJ2), GYS1 (A0A8C3UYD8)
  [(1->4)-alpha-D-glucosyl](n) + UDP-alpha-D-glucose = [(1->4)-alpha-D-glucosyl](n+1) + UDP + H(+) [RHEA:18549]
Member: UTP--glucose-1-phosphate uridylyltransferase (EC 2.7.7.9). Genes: UGP2 (A0A8C3TN04)
  alpha-D-glucose 1-phosphate + UTP + H(+) = UDP-alpha-D-glucose + diphosphate [RHEA:19889]
